# beta-Lactam resistance - Rhodococcus coprophilus
KEGG pathway rcr01501
Organism: Rhodococcus coprophilus (Prokaryotes > Bacteria > Actinomycetota > Rhodococcus)
Genes are placed on KEGG's reference pathway by orthology. The organism may not use every step.
Class: Human Diseases > Drug resistance: antimicrobial

The beta-lactam antibiotics are the most widely used group of antibiotics, which exert their effect by interfering with the structural crosslinking of peptidoglycans in bacterial cell walls. Over the past decades, a rapid increase in the number of beta-lactam-resistant clinical isolates is observed. Bacterial resistance to beta-lactam antibiotics can be achieved by any of the following strategies: producing inactivating enzymes called beta-lactamases, altering the beta-lactam targets of penicillin-binding proteins (PBPs), reducing transport of beta-lactams into the periplasmic space via changes in porins, and using the mechanisms for exclusion of beta-lactams by way of efflux pumps. Resistance may result from intrinsic properties of organisms, through gene mutations, and through plasmid- and transposon-specified genes.

[Interactions and regulation (reference wiring, genes placed by orthology)]
blaF inhibits beta-Lactam antibiotics.
beta-Lactam antibiotics inhibits penA.
beta-Lactam antibiotics indirectly activates mppA group (mppA, gsiC_2, gsiD_2, gsiA_3).
beta-Lactam antibiotics activates NCTC10994_00370 [blaR1].
NCTC10994_00370 [blaR1] inhibits blaI.
blaI represses expression of blaF.
mppA group indirectly activates ybbD.
ybbD indirectly inhibits blaI.

[Genes]
ybbD (NCTC10994_03156): glycosyl hydrolase family 3 [K01207; EC 3.2.1.52]
mppA (NCTC10994_02251): putative ABC transporter substrate-binding protein [K15580]
gsiC_2 (NCTC10994_02250): ABC transporter permease [K15581]
gsiD_2 (NCTC10994_02249): oligopeptide/dipeptide ABC transporter transmembrane protein [K15582]
gsiA_3 (NCTC10994_02248): oligopeptide/dipeptide ABC transporter ATPase [K10823, K15583]
NCTC10994_00370: metallopeptidase [K02172]
blaI (NCTC10994_00371): transcriptional regulator [K02171]
blaF (NCTC10994_01798): beta-lactamase, penicillin binding protein [K17836; EC 3.5.2.6]
penA (NCTC10994_00044): peptidoglycan glycosyltransferase [K03587; EC 3.4.16.4]

[Modules complete in this genome]
beta-Lactam resistance, Bla system (M00627)
